# Glycerophospholipid metabolism - Amycolatopsis sp. YIM 10
KEGG pathway amyy00564
Organism: Amycolatopsis sp. YIM 10 (Prokaryotes > Bacteria > Actinomycetota > Amycolatopsis)
Derived from the reference map by orthology, which does not show that the pathway is active here.
Class: Metabolism > Lipid metabolism

[Phosphatidylcholine (PC) biosynthesis, PE => PC (module M00091, complete in this genome)]
Step 1: Phosphatidylethanolamine => Phosphatidyl-N-methylethanolamine. S-Adenosyl-L-methionine + Phosphatidylethanolamine <=> S-Adenosyl-L-homocysteine + Phosphatidyl-N-methylethanolamine (R02056, EC 2.1.1.17). Catalysed by phosphatidylethanolamine/phosphatidyl-N-methylethanolamine N-methyltransferase: YIM_28285.
Step 2: Phosphatidyl-N-methylethanolamine => Phosphatidyl-N-dimethylethanolamine. S-Adenosyl-L-methionine + Phosphatidyl-N-methylethanolamine <=> S-Adenosyl-L-homocysteine + Phosphatidyl-N-dimethylethanolamine (R03424, EC 2.1.1.71). Catalysed by phosphatidylethanolamine/phosphatidyl-N-methylethanolamine N-methyltransferase: YIM_28285.
Step 3: Phosphatidyl-N-dimethylethanolamine => Phosphatidylcholine. S-Adenosyl-L-methionine + Phosphatidyl-N-dimethylethanolamine <=> S-Adenosyl-L-homocysteine + Phosphatidylcholine (R01320, EC 2.1.1.71). Catalysed by phosphatidylethanolamine/phosphatidyl-N-methylethanolamine N-methyltransferase: YIM_28285.

[Phosphatidylethanolamine (PE) biosynthesis, PA => PS => PE (module M00093, complete in this genome)]
Step 1: Phosphatidate => CDP-diacylglycerol. CTP + Phosphatidate <=> Diphosphate + CDP-diacylglycerol (R01799, EC 2.7.7.41). Catalysed by phosphatidate cytidylyltransferase: cdsA (YIM_11425).
Step 2: CDP-diacylglycerol => Phosphatidylserine. CDP-diacylglycerol + L-Serine <=> CMP + Phosphatidylserine (R01800, EC 2.7.8.8). Catalysed by CDP-diacylglycerol---serine O-phosphatidyltransferase: YIM_03370.
Step 3: Phosphatidylserine => Phosphatidylethanolamine. Phosphatidylserine <=> Phosphatidylethanolamine + CO2 (R02055, EC 4.1.1.65). Catalysed by phosphatidylserine decarboxylase: YIM_03375.

[Further reactions]
* 1,2-Diacyl-sn-glycerol => Phosphatidate. ATP + 1,2-Diacyl-sn-glycerol <=> ADP + Phosphatidate (R02240, EC 2.7.1.107). Catalysed by diacylglycerol kinase (ATP): dagK2 (YIM_27225).
* Phosphatidylcholine => Choline phosphate + 1,2-Diacyl-sn-glycerol. Phosphatidylcholine + H2O <=> 1,2-Diacyl-sn-glycerol + Choline phosphate (R01312, EC 3.1.4.3). Catalysed by phospholipase C: plcN (YIM_17615), plcB (YIM_28450).
* sn-Glycero-3-phosphocholine => sn-Glycerol 3-phosphate + Choline. sn-Glycero-3-phosphocholine + H2O <=> Choline + sn-Glycerol 3-phosphate (R01030, EC 3.1.4.46). Catalysed by glycerophosphoryl diester phosphodiesterase: glpQ1 (YIM_24965), ugpQ (YIM_29220), glpQ2 (YIM_46710), glpQ3 (YIM_47310).
* sn-Glycerol 3-phosphate <=> Glycerone phosphate. sn-Glycerol 3-phosphate + NAD+ <=> Glycerone phosphate + NADH + H+ (R00842, EC 1.1.1.94). Catalysed by glycerol-3-phosphate dehydrogenase (NAD(P)+): gpsA (YIM_10190).
* 1-Acyl-sn-glycerol 3-phosphate => Phosphatidate. Phosphatidate + CoA <=> 1-Acyl-sn-glycerol 3-phosphate + Acyl-CoA (R02241, EC 2.3.1.51). Catalysed by 1-acyl-sn-glycerol-3-phosphate acyltransferase: plsC4 (YIM_14145), plsC5 (YIM_31305), plsC7 (YIM_46210).
* 3-(O-Geranylgeranyl)-sn-glycerol 1-phosphate => 2,3-Bis-(O-geranylgeranyl)-sn-glycerol 1-phosphate. Geranylgeranyl diphosphate + 3-(O-Geranylgeranyl)-sn-glycerol 1-phosphate <=> Diphosphate + 2,3-Bis-(O-geranylgeranyl)-sn-glycerol 1-phosphate (R04520, EC 2.5.1.42). Catalysed by geranylgeranylglycerol-phosphate geranylgeranyltransferase: YIM_15140.
* sn-Glycerol 3-phosphate <=> Glycerone phosphate. sn-Glycerol 3-phosphate + NADP+ <=> Glycerone phosphate + NADPH + H+ (R00844, EC 1.1.1.94). Catalysed by glycerol-3-phosphate dehydrogenase (NAD(P)+): gpsA.
* sn-Glycerol 3-phosphate <=> Glycerone phosphate. sn-Glycerol 3-phosphate + FAD <=> Glycerone phosphate + FADH2 (R00848, EC 1.1.5.3). Catalysed by glycerol-3-phosphate dehydrogenase: glpD1 (YIM_03960), glpD2 (YIM_43025).
* Phosphatidylethanolamine => Ethanolamine phosphate + 1,2-Diacyl-sn-glycerol. Phosphatidylethanolamine + H2O <=> 1,2-Diacyl-sn-glycerol + Ethanolamine phosphate (R02052, EC 3.1.4.3). Catalysed by phospholipase C: plcN, plcB.
* sn-Glycero-3-phosphoethanolamine => Ethanolamine + sn-Glycerol 3-phosphate. sn-Glycero-3-phosphoethanolamine + H2O <=> Ethanolamine + sn-Glycerol 3-phosphate (R01470, EC 3.1.4.46). Catalysed by glycerophosphoryl diester phosphodiesterase: glpQ1, ugpQ, glpQ2, glpQ3.
* CDP-diacylglycerol => Phosphatidylglycerophosphate. CDP-diacylglycerol + sn-Glycerol 3-phosphate <=> CMP + Phosphatidylglycerophosphate (R01801, EC 2.7.8.5). Catalysed by CDP-diacylglycerol---glycerol-3-phosphate 3-phosphatidyltransferase: pgsA3 (YIM_35760).
* Phosphatidylglycerol => 1,2-Diacyl-sn-glycerol + 1,2-Diacyl-sn-glycerol. Phosphatidylglycerol + H2O <=> 1,2-Diacyl-sn-glycerol + sn-Glycerol 3-phosphate (R02027, EC 3.1.4.3). Catalysed by phospholipase C: plcN, plcB.
* CDP-diacylglycerol + Phosphatidylglycerol => Cardiolipin. Phosphatidylglycerol + CDP-diacylglycerol <=> Cardiolipin + CMP (R02030, EC 2.7.8.41). Catalysed by cardiolipin synthase (CMP-forming): pgsA2 (YIM_27775).

[Compounds on the reference map, across all species]
Acyl-CoA; L-Serine; Acetaldehyde; sn-Glycerol 3-phosphate; Glycerone phosphate; Choline; Phosphatidylcholine; Ethanolamine; CDP-diacylglycerol; CDP-choline; Phosphatidylglycerol; Ethanolamine phosphate; Phosphatidylethanolamine; Phosphatidate; CDP-glycerol; CDP-ethanolamine; Choline phosphate; sn-Glycerol 1-phosphate; 1,2-Diacyl-sn-glycerol; sn-Glycero-3-phosphocholine; 1-Acyl-sn-glycerol 3-phosphate; 1-Phosphatidyl-D-myo-inositol; N-Methylethanolamine phosphate; sn-Glycero-3-phosphoethanolamine; Phosphatidyl-N-methylethanolamine; Acetylcholine; Phosphatidylserine; Acylglycerone phosphate; 1-Acylglycerophosphoinositol; L-Serine-phosphoethanolamine; Phosphatidylglycerophosphate; 2-Acyl-sn-glycerol 3-phosphate; 1-Acyl-sn-glycero-3-phosphocholine; 2-Acyl-sn-glycero-3-phosphocholine; Phosphatidyl-N-dimethylethanolamine; 1-Acyl-sn-glycero-3-phosphoethanolamine; 3-(O-Geranylgeranyl)-sn-glycerol 1-phosphate; 2,3-Bis-(O-geranylgeranyl)-sn-glycerol 1-phosphate; 2-Acyl-sn-glycero-3-phosphoethanolamine; 2-Acyl-sn-glycero-3-phosphoserine; Aminoacyl-phosphatidylglycerol; Cardiolipin; Triethanolamine; Diethanolamine; Phosphodimethylethanolamine; CDP-2,3-bis-(O-geranylgeranyl)-sn-glycerol; 1-Acyl-sn-glycero-3-phosphoserine; 1-Acyl-sn-glycero-3-phosphoglycerol; Monolysocardiolipin; Diacylglycerylhomoserine; Diacylglyceryl-N,N,N-trimethylhomoserine; 2,3-Bis-(O-geranylgeranyl)-sn-glycero-1-phospho-L-serine; 2,3-Bis-(O-phytanyl)-sn-glycerol 1-phosphate; Heptaprenylglyceryl phosphate; Heptaprenylglycerol; Diacetylheptaprenylglycerol

[Modules complete in this genome]
* Phosphatidylcholine (PC) biosynthesis, PE => PC (M00091)
* Phosphatidylethanolamine (PE) biosynthesis, PA => PS => PE (M00093)

[Related pathways]
* Glycolysis / Gluconeogenesis; Glycine, serine and threonine metabolism; Glycerolipid metabolism; Inositol phosphate metabolism; Ether lipid metabolism; Pyruvate metabolism
